Organism: Thiomicrorhabdus sediminis. Proteins placed by automatic annotation (unreviewed entries).

Sub-pathway: pyridoxal 5'-phosphate from pyridoxine 5'-phosphate
Step 1 of 1: pyridoxal 5'-phosphate synthase (EC 1.4.3.5). Genes: pdxH (FE785_01965, A0A4P9K5G8)
  pyridoxine 5'-phosphate + O2 = pyridoxal 5'-phosphate + H2O2 [RHEA:15149]
  pyridoxamine 5'-phosphate + O2 + H2O = pyridoxal 5'-phosphate + H2O2 + NH4(+) [RHEA:15817]

Pathway: pyridoxal 5'-phosphate salvage (cofactor metabolism) in Thiomicrorhabdus sediminis.
